Pathway: Nicotinate and nicotinamide metabolism - Proteus penneri
KEGG pathway ppee00760
Organism: Proteus penneri (Prokaryotes > Bacteria > Enterobacteria > Proteus)
The steps and any description are KEGG's general ones. This genome's genes are matched to them by orthology.
Only part of this genome's gene assignments is listed here.
Class: Metabolism > Metabolism of cofactors and vitamins

Reactions
Nicotinate D-ribonucleotide <=> Deamino-NAD+. ATP + Nicotinate D-ribonucleotide <=> Diphosphate + Deamino-NAD+ (R03005, EC 2.7.7.1, 2.7.7.18). Catalysed by nicotinate-nucleotide adenylyltransferase: nadD (I6G31_04575); HTH-type transcriptional regulator, transcriptional repressor of NAD biosynthesis genes: nadR (I6G31_12165).
Deamino-NAD+ => NAD+. ATP + Deamino-NAD+ + L-Glutamine + H2O <=> AMP + Diphosphate + NAD+ + L-Glutamate (R00257, EC 6.3.5.1). Catalysed by NAD+ synthase (glutamine-hydrolysing): I6G31_15085.
Succinate semialdehyde => Succinate. Succinate semialdehyde + NAD+ + H2O <=> Succinate + NADH + H+ (R00713, EC 1.2.1.16). Catalysed by succinate-semialdehyde dehydrogenase / glutarate-semialdehyde dehydrogenase: I6G31_08065.
Succinate semialdehyde => Succinate. Succinate semialdehyde + NADP+ + H2O <=> Succinate + NADPH + H+ (R00714, EC 1.2.1.16, 1.2.1.79). Catalysed by succinate-semialdehyde dehydrogenase / glutarate-semialdehyde dehydrogenase: I6G31_08065.
Nicotinate D-ribonucleotide <=> Nicotinate. Nicotinate D-ribonucleotide + Diphosphate + ADP + Orthophosphate <=> Nicotinate + 5-Phospho-alpha-D-ribose 1-diphosphate + ATP + H2O + H+ (R01724, EC 6.3.4.21). Catalysed by nicotinate phosphoribosyltransferase: pncB (I6G31_03350).
Nicotinate D-ribonucleotide => Nicotinate D-ribonucleoside. Nicotinate D-ribonucleotide + H2O <=> Nicotinate D-ribonucleoside + Orthophosphate (R03346, EC 3.1.3.5). Catalysed by 5'-nucleotidase: I6G31_06240; 5'/3'-nucleotidase: surE (I6G31_13175); 5'-nucleotidase / UDP-sugar diphosphatase: I6G31_13520.
Nicotinate D-ribonucleoside <=> Nicotinate. Nicotinate D-ribonucleoside + Orthophosphate <=> Nicotinate + alpha-D-Ribose 1-phosphate + H+ (R02295, EC 2.4.2.1). Catalysed by purine-nucleoside phosphorylase: deoD (I6G31_12260).
Deamino-NAD+ => Nicotinate D-ribonucleotide. Deamino-NAD+ + H2O <=> AMP + Nicotinate D-ribonucleotide (R03004, EC 3.6.1.22, 3.6.1.9). Catalysed by NAD+ diphosphatase: nudC (I6G31_11220); nucleoside triphosphate diphosphatase: mazG (I6G31_05455).
Nicotinamide => Nicotinate. Nicotinamide + H2O <=> Nicotinate + Ammonia (R01268, EC 3.5.1.19). Catalysed by nicotinamidase/pyrazinamidase: pncA (I6G31_17380).
NAD+ => Nicotinamide D-ribonucleotide. NAD+ + H2O <=> AMP + Nicotinamide D-ribonucleotide (R00103, EC 3.6.1.22, 3.6.1.9). Catalysed by NAD+ diphosphatase: nudC; nucleoside triphosphate diphosphatase: mazG.
Nicotinamide D-ribonucleotide <=> NAD+. ATP + Nicotinamide D-ribonucleotide <=> Diphosphate + NAD+ (R00137, EC 2.7.7.1, 2.7.7.18). Catalysed by nicotinate-nucleotide adenylyltransferase: nadD; HTH-type transcriptional regulator, transcriptional repressor of NAD biosynthesis genes: nadR.
NAD+ => NADP+. ATP + NAD+ <=> ADP + NADP+ (R00104, EC 2.7.1.23). Catalysed by NAD+ kinase: nadK (I6G31_14940).
NAD+ <=> NADP+. NADPH + NAD+ <=> NADP+ + NADH (R00112, EC 1.6.1.1). Catalysed by NAD(P) transhydrogenase: sthA (I6G31_09135).
NAD+ => Nicotinamide. NAD+ + Histone N6-acetyl-L-lysine + H2O <=> Nicotinamide + Histone-L-lysine + O-Acetyl-ADP-ribose + H+ (R10633, EC 2.3.1.286). Catalysed by NAD-dependent protein deacetylase/lipoamidase: cobB (I6G31_02765).
NAD+ => Nicotinamide. NAD+ + Protein N6-acetyl-L-lysine + H2O <=> Nicotinamide + Protein lysine + O-Acetyl-ADP-ribose + H+ (R10634, EC 2.3.1.286). Catalysed by NAD-dependent protein deacetylase/lipoamidase: cobB.
NAD+ <=> NADP+. NADPH + NAD+ + H+ <=> NADP+ + NADH + H+ (R13176, EC 7.1.1.1). Catalysed by proton-translocating NAD(P)+ transhydrogenase subunit alpha: pntA (I6G31_00570); proton-translocating NAD(P)+ transhydrogenase subunit beta: pntB (I6G31_00575).
Nicotinamide D-ribonucleotide => Nicotinate D-ribonucleotide. Nicotinamide D-ribonucleotide + H2O <=> Nicotinate D-ribonucleotide + Ammonia (R02322, EC 3.5.1.42). Catalysed by nicotinamide-nucleotide amidase: pncC (I6G31_04910).
Nicotinamide D-ribonucleotide => Nicotinamide-beta-riboside. Nicotinamide D-ribonucleotide + H2O <=> Nicotinamide-beta-riboside + Orthophosphate (R02323, EC 3.1.3.5). Catalysed by 5'-nucleotidase: I6G31_06240; 5'/3'-nucleotidase: surE; 5'-nucleotidase / UDP-sugar diphosphatase: I6G31_13520.
Nicotinamide-beta-riboside <=> Nicotinamide. Nicotinamide-beta-riboside + Orthophosphate <=> Nicotinamide + alpha-D-Ribose 1-phosphate (R02294, EC 2.4.2.1). Catalysed by purine-nucleoside phosphorylase: deoD.
Nicotinamide-beta-riboside => Nicotinamide D-ribonucleotide. ATP + Nicotinamide-beta-riboside <=> ADP + Nicotinamide D-ribonucleotide (R02324, EC 2.7.1.22). Catalysed by HTH-type transcriptional regulator, transcriptional repressor of NAD biosynthesis genes: nadR.
